Glycerophospholipid metabolism in Mycobacterium marinum M

Class: Membrane lipid metabolism. Proteins placed by automatic annotation (unreviewed entries).

Member: glycerol-3-phosphate dehydrogenase [NAD(P)(+)] (EC 1.1.1.94); glycerol-3-phosphate dehydrogenase (NAD(+)) (EC 1.1.1.8). Genes: gpdA2 (MMAR_1732, B2HII7), gpdA1 (MMAR_0915, B2HRR0)
  sn-glycerol 3-phosphate + NAD(+) = dihydroxyacetone phosphate + NADH + H(+) [RHEA:11092]
  sn-glycerol 3-phosphate + NADP(+) = dihydroxyacetone phosphate + NADPH + H(+) [RHEA:11096]
